1-deoxy-D-xylulose 5-phosphate biosynthesis in Actinopolyspora mzabensis

Class: Metabolic intermediate biosynthesis. Proteins placed by automatic annotation (unreviewed entries).

Sub-pathway: 1-deoxy-D-xylulose 5-phosphate from D-glyceraldehyde 3-phosphate and pyruvate
Step 1 of 1: 1-deoxy-D-xylulose-5-phosphate synthase (EC 2.2.1.7). Genes: dxs (SAMN04487820_1012, A0A1G8VEZ5), dxs (SAMN04487820_107158, A0A1G9BHH0)
  D-glyceraldehyde 3-phosphate + pyruvate + H(+) = 1-deoxy-D-xylulose 5-phosphate + CO2 [RHEA:12605]
